CMP-3-deoxy-D-manno-octulosonate biosynthesis

Organism: Zea mays CML277
Source: MaizeGDB_E2P2_CML277 E2P2 pathway table (computationally predicted pathway/genome database)

Identifier: PWY-1269
Synonyms: CMP-Kdo biosynthesis I
Pathway class: CMP-3-deoxy-D-manno-octulosonate Biosynthesis
Linked pathways: CMP-3-deoxy-β-D-manno-octulosonate -> Kdo transfer to lipid IVA I
Evidence in the reference record: experimental

Summary (from the reference record of this pathway):
This pathway is almost identical to CMP-KDO biosynthesis II (from D-arabinose 5-phosphate), were it not for the first step (D-arabinose 5-phosphate ← D-ribulose 5-phosphate) which has not been shown to exist in plants yet. The existence of a potential arabinose 5-phosphate isomerase has however been postulated, and a gene sharing sequence homology with the E. coli gene (kdsD) encoding this enzyme has been brought forward [PMID 15070398].

Steps:
1. D-ribulose 5-phosphate => aldehydo-D-arabinose 5-phosphate (EC 5.3.1.13; DARAB5PISOM-RXN)
   enzyme: arabinose-5-phosphate isomerase, encoded by Zm00024ab211090, Zm00024ab235980
2. aldehydo-D-arabinose 5-phosphate <=> D-arabinofuranose 5-phosphate (RXN-16804; spontaneous)
3. D-arabinofuranose 5-phosphate + H2O + phosphoenolpyruvate => 3-deoxy-D-manno-octulosonate 8-phosphate + phosphate (EC 2.5.1.55; KDO-8PSYNTH-RXN)
   enzyme: 3-deoxy-8-phosphooctulonate synthase, encoded by Zm00024ab140930
4. 3-deoxy-D-manno-octulosonate 8-phosphate + H2O => 3-deoxy-α-D-manno-2-octulosonate + phosphate (EC 3.1.3.45; KDO-8PPHOSPHAT-RXN)
   no enzyme is linked to this step in the database
5. 3-deoxy-α-D-manno-2-octulosonate + CTP => CMP-3-deoxy-β-D-manno-octulosonate + diphosphate (EC 2.7.7.38; CPM-KDOSYNTH-RXN)
   enzyme: 3-deoxy-manno-octulosonate cytidylyltransferase, encoded by Zm00024ab350680

Genes (4): Zm00024ab211090, Zm00024ab235980, Zm00024ab140930, Zm00024ab350680
